Solute transport > carrier-mediated transport > CPA superfamily > CPA-1 family > proton:lithium/sodium cation antiporter (SOS1)
Zoysia japonica ssp. nagirizaki, MapMan bin assignment (PLAZA 5.0)

Identifier: 24.2.8.1.2
Parent bin: Solute transport > carrier-mediated transport > CPA superfamily > CPA-1 family

Genes assigned to this bin (2):
- Zjn_sc00035.1.g02750.1.am.mkhc
- Zjn_sc00105.1.g00050.1.am.mkhc
